Fatty acid biosynthesis in Lutibacter oceani

Class: Lipid metabolism. Proteins placed by automatic annotation (unreviewed entries).

Member: beta-ketoacyl-[acyl-carrier-protein] synthase III (EC 2.3.1.180). Genes: BX611_0191 (A0A3D9S0N5), fabH (BX611_0517, A0A3D9S3N8)
  malonyl-[ACP] + acetyl-CoA + H(+) = 3-oxobutanoyl-[ACP] + CO2 + CoA [RHEA:12080]
Member: 3-oxoacyl-[acyl-carrier-protein] reductase (EC 1.1.1.100). Genes: BX611_1369 (A0A3D9RPJ3)
  a (3R)-hydroxyacyl-[ACP] + NADP(+) = a 3-oxoacyl-[ACP] + NADPH + H(+) [RHEA:17397]
Member: beta-ketoacyl-[acyl-carrier-protein] synthase I (EC 2.3.1.41); beta-ketoacyl-[acyl-carrier-protein] synthase II (EC 2.3.1.179). Genes: BX611_1107 (A0A3D9RUZ8)
  a fatty acyl-[ACP] + malonyl-[ACP] + H(+) = a 3-oxoacyl-[ACP] + holo-[ACP] + CO2 [RHEA:22836]
  (9Z)-hexadecenoyl-[ACP] + malonyl-[ACP] + H(+) = 3-oxo-(11Z)-octadecenoyl-[ACP] + holo-[ACP] + CO2 [RHEA:55040]
Other members. Genes: BX611_0516 (A0A3D9RZD9), acpP (BX611_1108, A0A3D9S0Z5)
